Salmonella enterica subsp. enterica serovar Enteritidis str. EC20121744

Carbohydrate-active enzymes of this genome, by CAZy family (locus or protein name [GenBank protein]).
Taxonomy ID: 1412554
Lineage: cellular organisms; Bacteria; Pseudomonadati; Pseudomonadota; Gammaproteobacteria; Enterobacterales; Enterobacteriaceae; Salmonella; Salmonella enterica; Salmonella enterica subsp. enterica; Salmonella enterica subsp. enterica serovar Enteritidis
Glycoside Hydrolases (GH) in 46 proteins; GlycosylTransferases (GT) in 43 proteins; Carbohydrate Esterases (CE) in 3 proteins; Carbohydrate-Binding Modules (CBM) in 12 proteins

GH1 (2): AV32_20655 [AHS95810.1]; AV32_16515 [AHS95108.1]
GH3 (2): AV32_12210 [AHS94379.1]; AV32_10640 [AHS94108.1]
GH4 (2): AV32_09980 [AHS93995.1]; AV32_23515 [AHS96273.1]
GH8 (1): AV32_19720 [AHS95652.1]
GH13 (4): AV32_06070 [AHS93319.1]; AV32_08665 [AHS93761.1]; AV32_24250 [AHS96402.1]; AV32_20015 (MalS) [AHS95702.1]
GH18+CBM5 (1): AV32_00095 [AHS92312.1]
GH19 (1): AV32_06720 (fragment) [AHS93430.1]
GH19+CBM73 (1): AV32_01365 [AHS92532.1]
GH23 (5): AV32_07165 (EmtA) [AHS93504.1]; AV32_14480 [AHS94755.1]; AV32_15520 [AHS94931.1]; AV32_25040 [AHS96522.1]; AV32_16890 (MltC) [AHS95170.1]
GH23+CBM50+CBM50 (1): AV32_01500 (MltD) [AHS92553.1]
GH24 (2): AV32_19645 (fragment) [AHS95640.1]; AV32_06630 [AHS93417.1]
GH31 (3): AV32_20485 [AHS95788.1]; AV32_21990 [AHS96025.1]; AV32_00230 [AHS92335.1]
GH33 (1): AV32_10390 [AHS94068.1]
GH37 (2): AV32_07180 (TreA) [AHS93507.1]; AV32_19635 (TreF) [AHS95638.1]
GH43 (1): AV32_00880 [AHS92444.1]
GH73 (2): AV32_20005 [AHS95701.1]; AV32_10795 (FlgJ) [AHS94136.1]
GH77 (1): AV32_19160 (MalQ) [AHS95551.1]
GH102 (1): AV32_16155 (MltA) [AHS95046.1]
GH103 (1): AV32_15265 [AHS94883.1]
GH105 (1): AV32_06355 [AHS93366.1]
GH108 (2): AV32_00085 [AHS92310.1]; AV32_08120 [AHS93662.1]
GH127 (1): AV32_20095 [AHS95717.1]
GH186 (2): AV32_10975 (MdoG) [AHS94168.1]; AV32_08310 (MdoD) [AHS93696.1]
GHnc (1): AV32_20775 [AHS95829.1]
GT1 (1): AV32_14920 [AHS94829.1]
GT2 (10): AV32_11775 [AHS94299.1]; AV32_03010 [AHS92817.1]; AV32_19730 (BcsA) [AHS95654.1]; AV32_10970 [AHS94167.1]; AV32_11915 [AHS94326.1]; AV32_12880 [AHS94491.1]; AV32_11785 [AHS94301.1]; AV32_11935 [AHS94330.1]; AV32_20265 [AHS95747.1]; AV32_13445 (short fragment) [AHS94587.1]
GT4 (6): AV32_11860 [AHS94315.1]; AV32_11780 [AHS94300.1]; AV32_20300 [AHS95754.1]; AV32_20340 [AHS95762.1]; AV32_20325 [AHS95759.1]; AV32_11890 [AHS94321.1]
GT5 (1): AV32_19265 (GlgA) [AHS95572.1]
GT8 (2): AV32_20315 [AHS95757.1]; AV32_20320 [AHS95758.1]
GT9 (3): AV32_20290 [AHS95752.1]; AV32_20345 [AHS95763.1]; AV32_20285 [AHS95751.1]
GT19 (1): AV32_01345 (LpxB) [AHS92528.1]
GT20 (1): AV32_06260 [AHS93350.1]
GT26 (1): AV32_21470 [AHS95948.1]
GT28 (1): AV32_00760 (MurG) [AHS92422.1]
GT30 (1): AV32_20350 [AHS95764.1]
GT35 (2): AV32_19260 [AHS95571.1]; AV32_19165 [AHS95552.1]
GT51 (4): AV32_18080 (MtgA) [AHS95372.1]; AV32_14265 [AHS94719.1]; AV32_19045 (MrcA) [AHS95531.1]; AV32_01130 (MrcB) [AHS92487.1]
GT56 (1): AV32_21460 [AHS95946.1]
GT73 (1): AV32_20305 [AHS95755.1]
GT83 (1): AV32_12895 (ArnT) [AHS94494.1]
GT119 (2): AV32_00755 [AHS92421.1]; AV32_03425 [AHS92890.1]
GT120 (1): AV32_21465 [AHS95947.1]
GT121 (1): AV32_20295 [AHS95753.1]
GTnc (2): AV32_11925 [AHS94328.1]; AV32_22790 [AHS96155.1]
CE8 (1): AV32_04205 [AHS93011.1]
CE9 (1): AV32_03680 (NagA) [AHS92926.1]
CE11 (1): AV32_00790 (LpxC) [AHS92428.1]
CBM34+GH13 (1): AV32_02175 [AHS92669.1]
CBM48+GH13 (4): AV32_19280 [AHS95575.1]; AV32_08670 [AHS93762.1]; AV32_08660 [AHS93760.1]; AV32_19275 [AHS95574.1]
CBM50 (4): AV32_16440 [AHS95094.1]; AV32_15765 (NlpD) [AHS94977.1]; AV32_06465 [AHS93387.1]; AV32_15040 [AHS94850.1]